L-methionine biosynthesis via salvage pathway in Acidithiobacillus caldus SM-1

Class: Amino-acid biosynthesis. Proteins placed by automatic annotation (unreviewed entries).

Sub-pathway: L-methionine from S-methyl-5-thio-alpha-D-ribose 1-phosphate
Step 1 of 6: S-methyl-5-thioribose-1-phosphate isomerase (EC 5.3.1.23). Genes: mtnA (Atc_1384, F9ZN24)
  5-(methylsulfanyl)-alpha-D-ribose 1-phosphate = 5-(methylsulfanyl)-D-ribulose 1-phosphate [RHEA:19989]
  5-deoxy-alpha-D-ribose 1-phosphate = 5-deoxy-D-ribulose 1-phosphate [RHEA:61296]
Step 2 of 6: methylthioribulose 1-phosphate dehydratase (EC 4.2.1.109). Genes: mtnB (Atc_2428, F9ZS97)
  5-(methylsulfanyl)-D-ribulose 1-phosphate = 5-methylsulfanyl-2,3-dioxopentyl phosphate + H2O [RHEA:15549]
Step 5 of 6: acireductone dioxygenase (Fe(2+)-requiring) (EC 1.13.11.54); acireductone dioxygenase (Ni(2+)-requiring) (EC 1.13.11.53). Genes: mtnD (Atc_2431, F9ZSA0)
  1,2-dihydroxy-5-(methylsulfanyl)pent-1-en-3-one + O2 = 4-methylsulfanyl-2-oxobutanoate + formate + 2 H(+) [RHEA:24504]
  1,2-dihydroxy-5-(methylsulfanyl)pent-1-en-3-one + O2 = 3-(methylsulfanyl)propanoate + CO + formate + 2 H(+) [RHEA:14161]
